Organism: Paraburkholderia aromaticivorans. Proteins placed by automatic annotation (unreviewed entries).

Member: 3-deoxy-8-phosphooctulonate synthase (EC 2.5.1.55). Genes: kdsA (CJU94_12315, A0A248VKD4)
  D-arabinose 5-phosphate + phosphoenolpyruvate + H2O = 3-deoxy-alpha-D-manno-2-octulosonate-8-phosphate + phosphate [RHEA:14053]

Pathway: lipopolysaccharide biosynthesis (bacterial outer membrane biogenesis) in Paraburkholderia aromaticivorans.
